Carbohydrate metabolism > sucrose metabolism > translocation > sucrose transporter
Avicennia marina, MapMan bin assignment (PLAZA 5.0)

Identifier: 3.1.3.1
Parent bin: Carbohydrate metabolism > sucrose metabolism > translocation

Genes assigned to this bin (1):
- MSTRG.686
